L-cysteine biosynthesis in Equus caballus

Class: Amino-acid biosynthesis. Proteins placed by automatic annotation (unreviewed entries).

Sub-pathway: L-cysteine from L-homocysteine and L-serine
Step 1 of 2: cystathionine beta-synthase (EC 4.2.1.22). Genes: ENSECAG00000022794.4 (F6TKY7), LOC100146156 (F6XLJ7)
  L-homocysteine + L-serine = L,L-cystathionine + H2O [RHEA:10112]
Step 2 of 2: cystathionine gamma-lyase (EC 4.4.1.1); homocysteine desulfhydrase (EC 4.4.1.2). Genes: K9KCS1
  L,L-cystathionine + H2O = 2-oxobutanoate + L-cysteine + NH4(+) [RHEA:14005]
  L-homocysteine + H2O = 2-oxobutanoate + hydrogen sulfide + NH4(+) + H(+) [RHEA:14501]
  L-homoserine = 2-oxobutanoate + NH4(+) [RHEA:24923]
  L-cysteine + H2O = hydrogen sulfide + pyruvate + NH4(+) + H(+) [RHEA:24931]
  L-selenocystathionine + H2O = L-selenocysteine + 2-oxobutanoate + NH4(+) [RHEA:31151]
Step 2 of 2: cystathionine gamma-lyase (EC 4.4.1.1); homocysteine desulfhydrase (EC 4.4.1.2). Genes: CTH (A0A3Q2I3C5)
  L,L-cystathionine + H2O = 2-oxobutanoate + L-cysteine + NH4(+) [RHEA:14005]
  L-homoserine = 2-oxobutanoate + NH4(+) [RHEA:24923]
  L-homocysteine + H2O = 2-oxobutanoate + hydrogen sulfide + NH4(+) + H(+) [RHEA:14501]
  L-cysteine + H2O = hydrogen sulfide + pyruvate + NH4(+) + H(+) [RHEA:24931]
  L-selenocystathionine + H2O = L-selenocysteine + 2-oxobutanoate + NH4(+) [RHEA:31151]
Step 2 of 2: cystathionine gamma-lyase (EC 4.4.1.1); homocysteine desulfhydrase (EC 4.4.1.2). Genes: CTH (A0A3Q2GTM7)
  L,L-cystathionine + H2O = 2-oxobutanoate + L-cysteine + NH4(+) [RHEA:14005]
  L-homoserine = 2-oxobutanoate + NH4(+) [RHEA:24923]
  L-cysteine + H2O = hydrogen sulfide + pyruvate + NH4(+) + H(+) [RHEA:24931]
  L-homocysteine + H2O = 2-oxobutanoate + hydrogen sulfide + NH4(+) + H(+) [RHEA:14501]
  L-selenocystathionine + H2O = L-selenocysteine + 2-oxobutanoate + NH4(+) [RHEA:31151]
Step 2 of 2: cystathionine gamma-lyase (EC 4.4.1.1); homocysteine desulfhydrase (EC 4.4.1.2). Genes: CTH (F7D1J3)
  L,L-cystathionine + H2O = 2-oxobutanoate + L-cysteine + NH4(+) [RHEA:14005]
  L-cysteine + H2O = hydrogen sulfide + pyruvate + NH4(+) + H(+) [RHEA:24931]
  L-homocysteine + H2O = 2-oxobutanoate + hydrogen sulfide + NH4(+) + H(+) [RHEA:14501]
  L-homoserine = 2-oxobutanoate + NH4(+) [RHEA:24923]
  L-selenocystathionine + H2O = L-selenocysteine + 2-oxobutanoate + NH4(+) [RHEA:31151]
Step 2 of 2: cystathionine gamma-lyase (EC 4.4.1.1); homocysteine desulfhydrase (EC 4.4.1.2). Genes: CTH (A0A5F5PLH3)
  L,L-cystathionine + H2O = 2-oxobutanoate + L-cysteine + NH4(+) [RHEA:14005]
  L-cysteine + H2O = hydrogen sulfide + pyruvate + NH4(+) + H(+) [RHEA:24931]
  L-homoserine = 2-oxobutanoate + NH4(+) [RHEA:24923]
  L-homocysteine + H2O = 2-oxobutanoate + hydrogen sulfide + NH4(+) + H(+) [RHEA:14501]
  L-selenocystathionine + H2O = L-selenocysteine + 2-oxobutanoate + NH4(+) [RHEA:31151]
